Sulfur metabolism - Brenneria rubrifaciens
KEGG pathway brb00920
Organism: Brenneria rubrifaciens (Prokaryotes > Bacteria > Enterobacteria > Brenneria)
Derived from the reference map by orthology, which does not show that the pathway is active here.
Class: Metabolism > Energy metabolism

Assimilatory sulfate reduction, sulfate => H2S (module M00176, complete in this genome):
1) Sulfate <=> Adenylyl sulfate. ATP + Sulfate <=> Diphosphate + Adenylyl sulfate (R00529, EC 2.7.7.4). Catalysed by sulfate adenylyltransferase subunit 1: cysN (EH207_13510); sulfate adenylyltransferase subunit 2: cysD (EH207_13515).
2) Adenylyl sulfate => 3'-Phosphoadenylyl sulfate. ATP + Adenylyl sulfate <=> ADP + 3'-Phosphoadenylyl sulfate (R00509, EC 2.7.1.25). Catalysed by adenylylsulfate kinase: cysC (EH207_13505).
3) 3'-Phosphoadenylyl sulfate => Sulfite. Thioredoxin + 3'-Phosphoadenylyl sulfate <=> Thioredoxin disulfide + Sulfite + Adenosine 3',5'-bisphosphate (R02021, EC 1.8.4.8). Catalysed by phosphoadenosine phosphosulfate reductase: EH207_13525.
4) Sulfite <=> Hydrogen sulfide. Hydrogen sulfide + 3 NADP+ + 3 H2O <=> Sulfite + 3 NADPH + 3 H+ (R00858, EC 1.8.1.2). Catalysed by sulfite reductase (NADPH) flavoprotein alpha-component: EH207_13535; sulfite reductase (NADPH) hemoprotein beta-component: cysI (EH207_13530).

Cysteine biosynthesis, serine => cysteine (module M00021, complete in this genome):
1) L-Serine => O-Acetyl-L-serine. L-Serine + Acetyl-CoA <=> O-Acetyl-L-serine + CoA (R00586, EC 2.3.1.30). Catalysed by serine O-acetyltransferase: EH207_15295.
2) O-Acetyl-L-serine + Hydrogen sulfide => L-Cysteine. O-Acetyl-L-serine + Hydrogen sulfide <=> L-Cysteine + Acetate (R00897, EC 2.5.1.47). Catalysed by cysteine synthase: cysK (EH207_03240).

Further reactions:
  3'-Phosphoadenylyl sulfate => Adenylyl sulfate. 3'-Phosphoadenylyl sulfate + H2O <=> Adenylyl sulfate + Orthophosphate (R00508, EC 3.1.3.7). Catalysed by 3'(2'), 5'-bisphosphate nucleotidase: cysQ (EH207_13700).
  O-Succinyl-L-homoserine + Hydrogen sulfide => Succinate + L-Homocysteine. O-Succinyl-L-homoserine + Hydrogen sulfide <=> L-Homocysteine + Succinate (R01288, EC 2.5.1.48). Catalysed by cystathionine gamma-synthase: EH207_16650.
  Thiosulfate => Sulfite. Thiosulfate + Cyanide ion <=> Sulfite + Thiocyanate (R01931, EC 2.8.1.1). Catalysed by thiosulfate/3-mercaptopyruvate sulfurtransferase: EH207_12860; thiosulfate sulfurtransferase: glpE (EH207_00285).
  L-Homoserine => O-Succinyl-L-homoserine. Succinyl-CoA + L-Homoserine <=> CoA + O-Succinyl-L-homoserine (R01777, EC 2.3.1.46). Catalysed by homoserine O-acetyltransferase/O-succinyltransferase: EH207_01490; homoserine O-succinyltransferase/O-acetyltransferase: EH207_15105.

Other genes on the map:
  EH207_13200: sulfate ABC transporter substrate-binding protein [K23163]
  cysT (EH207_13195): sulfate ABC transporter permease subunit CysT [K02046]
  cysW (EH207_13190): sulfate ABC transporter permease subunit CysW [K02047]
  EH207_13185: sulfate ABC transporter ATP-binding protein [K02045; EC 7.3.2.3]
  EH207_11340: sulfonate ABC transporter substrate-binding protein [K15553]
  EH207_11350: ABC transporter permease [K15554]
  EH207_11345: ABC transporter ATP-binding protein [K15555; EC 7.6.2.14]

Modules complete in this genome:
  Cysteine biosynthesis, serine => cysteine (M00021)
  Assimilatory sulfate reduction, sulfate => H2S (M00176)
